L-cysteine biosynthesis in Schwartzia succinivorans DSM 10502

Class: Amino-acid biosynthesis. Proteins placed by automatic annotation (unreviewed entries).

Sub-pathway: L-cysteine from L-serine
Step 2 of 2: cysteine synthase (EC 2.5.1.47). Genes: SAMN02745190_01769 (A0A1M4YIR2)
  O-acetyl-L-serine + hydrogen sulfide = L-cysteine + acetate [RHEA:14829]
